Adenosylcobalamin biosynthesis in Chryseobacterium manosquense

Class: Cofactor biosynthesis. Proteins placed by automatic annotation (unreviewed entries).

Sub-pathway: adenosylcobalamin from cob(II)yrinate a,c-diamide
Step 2 of 7: corrinoid adenosyltransferase (EC 2.5.1.17). Genes: H0S70_12765 (A0A7H1DW29)
  2 cob(II)yrinate a,c diamide + reduced [electron-transfer flavoprotein] + 2 ATP = 2 adenosylcob(III)yrinate a,c-diamide + 2 triphosphate + oxidized [electron-transfer flavoprotein] + 3 H(+) [RHEA:11528]
  2 cob(II)alamin + reduced [electron-transfer flavoprotein] + 2 ATP = 2 adenosylcob(III)alamin + 2 triphosphate + oxidized [electron-transfer flavoprotein] + 3 H(+) [RHEA:28671]
